Vitamin B6 metabolism in Pseudomonas alcaliphila 34
Subsystem of AGORA2 Pseudomonas alcaliphila 34, a genome-scale metabolic model of Pseudomonas alcaliphila 34, version 2.01. It holds 14 reactions and 21 genes.
Reactions are grouped by the subsystem they have in other AGORA2 strains.

reaction | equation | compartment | EC | gene rule | PMID
E4PD: Erythrose 4-phosphate dehydrogenase | D-Erythrose 4-phosphate + H2O + NAD+ <=> 4-Phospho-D-erythronate + 2 H+ + NADH | cytoplasm | 1.2.1.72 | 1248438.3.3042.peg or 1248438.3.3385.peg or 1248438.3.3726.peg | -
PERD: Erythronate 4-phosphate (4per) dehydrogenase | 4-Phospho-D-erythronate + NAD+ <=> H+ + NADH + 2-Oxo-3-hydroxy-4-phosphobutanoate | cytoplasm | 1.1.1.290 | 1248438.3.1259_4.peg or 1248438.3.2886_4.peg or 1248438.3.3485_4.peg or 1248438.3.3530_4.peg or 1248438.3.4830_3.peg or 1248438.3.650_4.peg | -
OHPBAT: O-Phospho-4-hydroxy-L-threonine:2-oxoglutarate aminotransferase | L-glutamate + 2-Oxo-3-hydroxy-4-phosphobutanoate <=> 2-Oxoglutarate + O-Phospho-4-hydroxy-L-threonine | cytoplasm | 2.6.1.52 | 1248438.3.2798.peg | -
4HTHRS: 4-Hydroxy-L-threonine synthase | H2O + O-Phospho-4-hydroxy-L-threonine => 4-Hydroxy-L-threonine + phosphate | cytoplasm | 4.2.3.1 | g.25866.CDS.256 | -
PDX5PS: Pyridoxine 5-phosphate synthase | 1-deoxy-D-xylulose 5-phosphate + NAD+ + O-Phospho-4-hydroxy-L-threonine => CO2 + 2 H2O + H+ + NADH + Pyridoxine 5-phosphate + phosphate | cytoplasm | 2.6.99.2 | 1248438.3.peg.3209 | -
PDX5PO: Pyridoxine 5-Phosphate Oxidase | O2 + Pyridoxine 5-phosphate => Hydrogen peroxide + Pyridoxal 5-phosphate | cytoplasm | 1.4.3.5 | 1248438.3.3256.peg | -
PDX5PO2: pyridoxine 5-phosphate oxidase (anaerboic | NAD+ + Pyridoxine 5-phosphate => H+ + NADH + Pyridoxal 5-phosphate | cytoplasm | 1.4.3.5 | 1248438.3.peg.3256 | -
PHTHRDH: NAD-dependent threonine 4-phosphate dehydrogenase | NAD+ + O-Phospho-4-hydroxy-L-threonine <=> 2-Amino-3-oxo-4-phosphonooxybutyrate + H+ + NADH | cytoplasm | 1.1.1.262 | 1248438.3.985_6.peg | -
AMOPBHL: 4-hydroxythreonine-4-phosphate dehydrogenase | 2-Amino-3-oxo-4-phosphonooxybutyrate + H+ => 3-Amino-2-oxopropyl phosphate + CO2 | cytoplasm | 1.1.1.262 | g.25866.CDS.824 | -
PDX5PSYN: pyridoxine 5-phosphate synthase | 3-Amino-2-oxopropyl phosphate + 1-deoxy-D-xylulose 5-phosphate => 2 H2O + H+ + Pyridoxine 5-phosphate + phosphate | cytoplasm | 2.6.99.2 | 1248438.3.3209.peg | -
PYDAMK: Pyridoxamine Kinase | ATP + Pyridoxamine => ADP + H+ + Pyridoxamine 5-phosphate | cytoplasm | 2.7.1.35 | g.25866.CDS.2686 or g.25866.CDS.1753 or g.25866.CDS.2817 | -
PYAM5POr: Pyridoxamine 5-Phosphate Oxidase | H2O + O2 + Pyridoxamine 5-phosphate => Hydrogen peroxide + Ammonium + Pyridoxal 5-phosphate | cytoplasm | 1.4.3.5 | 1248438.3.peg.3256 | -
PYDXK: Pyridoxal Kinase | ATP + Pyridoxal => ADP + H+ + Pyridoxal 5-phosphate | cytoplasm | 2.7.1.35 | 1248438.3.2057_11.peg | -
PYDXNK: Pyridoxine Kinase | ATP + Pyridoxine => ADP + H+ + Pyridoxine 5-phosphate | cytoplasm | 2.7.1.35 | g.25866.CDS.2686 or g.25866.CDS.2817 or g.25866.CDS.1753 | -

Genes: g.25866.CDS.256, g.25866.CDS.824, 1248438.3.3042.peg, 1248438.3.3385.peg, 1248438.3.3726.peg, 1248438.3.2798.peg, 1248438.3.3256.peg, 1248438.3.peg.3256, 1248438.3.peg.3209, 1248438.3.3209.peg, 1248438.3.1259_4.peg, 1248438.3.2886_4.peg, 1248438.3.3485_4.peg, 1248438.3.3530_4.peg, 1248438.3.4830_3.peg, 1248438.3.650_4.peg, 1248438.3.985_6.peg, g.25866.CDS.2686, g.25866.CDS.1753, g.25866.CDS.2817, 1248438.3.2057_11.peg